Pathway: Other glycan degradation - Francisella salimarina
KEGG pathway fsr00511
Organism: Francisella salimarina (Prokaryotes > Bacteria > other Gammaproteobacteria > Francisella)
Derived from the reference map by orthology, which does not show that the pathway is active here.
Class: Metabolism > Glycan biosynthesis and metabolism

Genes
  KQR59_05740: beta-N-acetylhexosaminidase [K12373; EC 3.2.1.52]
  KQR59_02865: N(4)-(beta-N-acetylglucosaminyl)-L-asparaginase [K01444; EC 3.5.1.26]
